A KEGG organism pathway
Organism: Oleispira antarctica (Prokaryotes > Bacteria > other Gammaproteobacteria > Oleispira)
Genes are placed on KEGG's reference pathway by orthology. The organism may not use every step.

[Genes]
  nth (OLEAN_C30500): DNA-(Apurinic or apyrimidinic site) lyase [K10773; EC 3.2.2.-, 4.2.99.18]
  ung (OLEAN_C23760): Uracil-DNA glycosylase [K03648; EC 3.2.2.27]
  OLEAN_C03400: A/G-specific adenine DNA glycosylase [K03575; EC 3.2.2.31]
  mutM (OLEAN_C38460): DNA-formamidopyrimidine glycosylase [K10563; EC 3.2.2.23, 4.2.99.18]
  xthA (OLEAN_C19190): Exodeoxyribonuclease III [K01142; EC 3.1.11.2]
  OLEAN_C38570: Exonuclease III [K01142; EC 3.1.11.2]
  polA (OLEAN_C00340): probable DNA-directed DNA polymerase [K02335; EC 2.7.7.7]
  recJ (OLEAN_C25590): Single-stranded-DNA-specific exonuclease [K07462; EC 3.1.-.-]
  ligA (OLEAN_C23000): DNA ligase [K01972; EC 6.5.1.2]

Name of this pathway: Base excision repair - Oleispira antarctica
KEGG pathway oai03410
Class: Genetic Information Processing > Replication and repair
